Gravity sensing and statolith sedimentation

Organism: Oryza glumaepatula
Source: Plant Reactome R-OGU-9924494; GO: gravitropism (GO:0009630)

Inferred computationally, by protein orthology, from the curated rice pathway; names of forms and residue numbers follow that pathway's proteins.

Part of: Root gravitropism; Shoot gravitropism: development, growth, and architecture of shoot in response to gravity

Steps (the source gives no order; links and order are inferred where one step's product is used by another):

(1) PIN2 [endosome] PIN2 [plasma membrane]
Reaction: PIN2 (OGLUM06G24770) [endosome] => OGLUM06G24770 [plasma membrane]
Positive regulators: VLN2 (OGLUM03G18420) [cytosol]
Next: step 2

(2) Auxin efflux transport (plasma membrane)
Reaction: IAA(-) [cytosol] => IAA(-) [periplasmic space]
Enzyme or catalyst: OGLUM06G24770 [plasma membrane]
Where:
  IAA(-) = indole-3-acetate
Follows, from another pathway: Polar auxin transport

(3) Interaction between OsPIL15 and pfr
Reaction: OGLUM03G14900 [nucleoplasm] + PIL15 (OGLUM01G13370) [nucleoplasm] => PIL15-PfrB
Where:
  PIL15-PfrB = complex of OGLUM03G14900, PIL15 (OGLUM01G13370)

Genes (4): OGLUM01G13370, OGLUM03G14900, OGLUM03G18420, OGLUM06G24770